# Valine, leucine and isoleucine degradation - Auricularia subglabra
KEGG pathway adl00280
Organism: Auricularia subglabra (Eukaryotes > Fungi > Basidiomycetes > Agaricomycetes)
Derived from the reference map by orthology, which does not show that the pathway is active here.
Class: Metabolism > Amino acid metabolism

## Leucine degradation, leucine => acetoacetate + acetyl-CoA (module M00036, partly present)
1. L-Leucine <=> 4-Methyl-2-oxopentanoate. L-Leucine + 2-Oxoglutarate <=> 4-Methyl-2-oxopentanoate + L-Glutamate (R01090, EC 2.6.1.42). Catalysed by branched-chain amino acid aminotransferase: AURDEDRAFT_141048, AURDEDRAFT_182114.
2. 4-Methyl-2-oxopentanoate + Enzyme N6-(lipoyl)lysine => [Dihydrolipoyllysine-residue (2-methylpropanoyl)transferase] S-(3-methylbutanoyl)dihydrolipoyllysine. 4-Methyl-2-oxopentanoate + Thiamin diphosphate <=> 3-Methyl-1-hydroxybutyl-ThPP + CO2 (R07601, EC 1.2.4.4). Catalysed by 2-oxoisovalerate dehydrogenase E1 component subunit alpha: AURDEDRAFT_110337; 2-oxoisovalerate dehydrogenase E1 component subunit beta: AURDEDRAFT_110904. Then: 3-Methyl-1-hydroxybutyl-ThPP + Enzyme N6-(lipoyl)lysine <=> [Dihydrolipoyllysine-residue (2-methylpropanoyl)transferase] S-(3-methylbutanoyl)dihydrolipoyllysine + Thiamin diphosphate (R07602, EC 1.2.4.4). Catalysed by 2-oxoisovalerate dehydrogenase E1 component subunit alpha: AURDEDRAFT_110337; 2-oxoisovalerate dehydrogenase E1 component subunit beta: AURDEDRAFT_110904.
3. [Dihydrolipoyllysine-residue (2-methylpropanoyl)transferase] S-(3-methylbutanoyl)dihydrolipoyllysine => 3-Methylbutanoyl-CoA + Enzyme N6-(dihydrolipoyl)lysine. 3-Methylbutanoyl-CoA + Enzyme N6-(dihydrolipoyl)lysine <=> CoA + [Dihydrolipoyllysine-residue (2-methylpropanoyl)transferase] S-(3-methylbutanoyl)dihydrolipoyllysine (R04097, EC 2.3.1.168). Catalysed by 2-oxoisovalerate dehydrogenase E2 component (dihydrolipoyl transacylase): AURDEDRAFT_109910.
4. Enzyme N6-(dihydrolipoyl)lysine => Enzyme N6-(lipoyl)lysine. Enzyme N6-(dihydrolipoyl)lysine + NAD+ <=> Enzyme N6-(lipoyl)lysine + NADH + H+ (R07618, EC 1.8.1.4). Catalysed by dihydrolipoyl dehydrogenase: AURDEDRAFT_109677.
5. From the product of step 3: 3-Methylbutanoyl-CoA => 3-Methylcrotonyl-CoA. 3-Methylbutanoyl-CoA + FAD <=> 3-Methylcrotonyl-CoA + FADH2 (R04095, EC 1.3.8.4, 1.3.8.7). Catalysed by acyl-CoA dehydrogenase: AURDEDRAFT_110573; isovaleryl-CoA dehydrogenase: AURDEDRAFT_110896.
6. 3-Methylcrotonyl-CoA => 3-Methylglutaconyl-CoA. ATP + 3-Methylcrotonyl-CoA + HCO3- <=> ADP + Orthophosphate + 3-Methylglutaconyl-CoA (R04138, EC 6.4.1.4). Catalysed by 3-methylcrotonyl-CoA carboxylase alpha subunit: AURDEDRAFT_153044; 3-methylcrotonyl-CoA carboxylase beta subunit: AURDEDRAFT_116604.
7. 3-Methylglutaconyl-CoA <=> (S)-3-Hydroxy-3-methylglutaryl-CoA. Reaction R02085. No gene is listed for this step.
8. (S)-3-Hydroxy-3-methylglutaryl-CoA => Acetoacetate. (S)-3-Hydroxy-3-methylglutaryl-CoA <=> Acetyl-CoA + Acetoacetate (R01360, EC 4.1.3.4). Catalysed by hydroxymethylglutaryl-CoA lyase: AURDEDRAFT_82983.

## Further reactions
3-Methyl-2-oxobutanoic acid + Thiamin diphosphate => 2-Methyl-1-hydroxypropyl-ThPP. 3-Methyl-2-oxobutanoic acid + Thiamin diphosphate <=> 2-Methyl-1-hydroxypropyl-ThPP + CO2 (R07599, EC 1.2.4.4). Catalysed by 2-oxoisovalerate dehydrogenase E1 component subunit alpha: AURDEDRAFT_110337; 2-oxoisovalerate dehydrogenase E1 component subunit beta: AURDEDRAFT_110904.
2-Methyl-1-hydroxypropyl-ThPP + Enzyme N6-(lipoyl)lysine <=> [Dihydrolipoyllysine-residue (2-methylpropanoyl)transferase] S-(2-methylpropanoyl)dihydrolipoyllysine + Thiamin diphosphate (R07600, EC 1.2.4.4). Catalysed by 2-oxoisovalerate dehydrogenase E1 component subunit alpha: AURDEDRAFT_110337; 2-oxoisovalerate dehydrogenase E1 component subunit beta: AURDEDRAFT_110904.
(S)-3-Methyl-2-oxopentanoic acid + Thiamin diphosphate => 2-Methyl-1-hydroxybutyl-ThPP. (S)-3-Methyl-2-oxopentanoic acid + Thiamin diphosphate <=> 2-Methyl-1-hydroxybutyl-ThPP + CO2 (R07603, EC 1.2.4.4). Catalysed by 2-oxoisovalerate dehydrogenase E1 component subunit alpha: AURDEDRAFT_110337; 2-oxoisovalerate dehydrogenase E1 component subunit beta: AURDEDRAFT_110904.
Enzyme N6-(lipoyl)lysine + 2-Methyl-1-hydroxybutyl-ThPP => [Dihydrolipoyllysine-residue (2-methylpropanoyl)transferase] S-(2-methylbutanoyl)dihydrolipoyllysine + Thiamin diphosphate. 2-Methyl-1-hydroxybutyl-ThPP + Enzyme N6-(lipoyl)lysine <=> [Dihydrolipoyllysine-residue (2-methylpropanoyl)transferase] S-(2-methylbutanoyl)dihydrolipoyllysine + Thiamin diphosphate (R07604, EC 1.2.4.4). Catalysed by 2-oxoisovalerate dehydrogenase E1 component subunit alpha: AURDEDRAFT_110337; 2-oxoisovalerate dehydrogenase E1 component subunit beta: AURDEDRAFT_110904.
[Dihydrolipoyllysine-residue (2-methylpropanoyl)transferase] S-(2-methylbutanoyl)dihydrolipoyllysine => (S)-2-Methylbutanoyl-CoA + Enzyme N6-(dihydrolipoyl)lysine. (S)-2-Methylbutanoyl-CoA + Enzyme N6-(dihydrolipoyl)lysine <=> CoA + [Dihydrolipoyllysine-residue (2-methylpropanoyl)transferase] S-(2-methylbutanoyl)dihydrolipoyllysine (R03174, EC 2.3.1.168). Catalysed by 2-oxoisovalerate dehydrogenase E2 component (dihydrolipoyl transacylase): AURDEDRAFT_109910.
(S)-2-Methylbutanoyl-CoA => 2-Methylbut-2-enoyl-CoA. (S)-2-Methylbutanoyl-CoA + Acceptor <=> 2-Methylbut-2-enoyl-CoA + Reduced acceptor (R03172, EC 1.3.8.5, 1.3.8.7). Catalysed by acyl-CoA dehydrogenase: AURDEDRAFT_110573; short-chain 2-methylacyl-CoA dehydrogenase: AURDEDRAFT_143192.
2-Methylbut-2-enoyl-CoA => (2S,3S)-3-Hydroxy-2-methylbutanoyl-CoA. (2S,3S)-3-Hydroxy-2-methylbutanoyl-CoA <=> 2-Methylbut-2-enoyl-CoA + H2O (R04204, EC 4.2.1.17). Catalysed by enoyl-CoA hydratase: AURDEDRAFT_143741, AURDEDRAFT_89455.
2-Methylacetoacetyl-CoA => Propanoyl-CoA + Acetyl-CoA. Propanoyl-CoA + Acetyl-CoA <=> CoA + 2-Methylacetoacetyl-CoA (R00927, EC 2.3.1.16). Catalysed by acetyl-CoA acyltransferase 1: AURDEDRAFT_109803, AURDEDRAFT_110204, AURDEDRAFT_114070.
Acetyl-CoA <=> Acetoacetyl-CoA. 2 Acetyl-CoA <=> CoA + Acetoacetyl-CoA (R00238, EC 2.3.1.16, 2.3.1.9). Catalysed by acetyl-CoA C-acetyltransferase: AURDEDRAFT_110683; acetyl-CoA acyltransferase 1: AURDEDRAFT_109803, AURDEDRAFT_110204, AURDEDRAFT_114070.
Acetyl-CoA + Acetoacetyl-CoA => (S)-3-Hydroxy-3-methylglutaryl-CoA. (S)-3-Hydroxy-3-methylglutaryl-CoA + CoA <=> Acetyl-CoA + H2O + Acetoacetyl-CoA (R01978, EC 2.3.3.10). Catalysed by hydroxymethylglutaryl-CoA synthase: AURDEDRAFT_86281.
[Dihydrolipoyllysine-residue (2-methylpropanoyl)transferase] S-(2-methylpropanoyl)dihydrolipoyllysine => 2-Methylpropanoyl-CoA + Enzyme N6-(dihydrolipoyl)lysine. 2-Methylpropanoyl-CoA + Enzyme N6-(dihydrolipoyl)lysine <=> CoA + [Dihydrolipoyllysine-residue (2-methylpropanoyl)transferase] S-(2-methylpropanoyl)dihydrolipoyllysine (R02662, EC 2.3.1.168). Catalysed by 2-oxoisovalerate dehydrogenase E2 component (dihydrolipoyl transacylase): AURDEDRAFT_109910.
2-Methylpropanoyl-CoA => 2-Methylprop-2-enoyl-CoA. 2-Methylpropanoyl-CoA + Acceptor <=> 2-Methylprop-2-enoyl-CoA + Reduced acceptor (R02661, EC 1.3.8.5, 1.3.8.7). Catalysed by acyl-CoA dehydrogenase: AURDEDRAFT_110573; short-chain 2-methylacyl-CoA dehydrogenase: AURDEDRAFT_143192.
2-Methylprop-2-enoyl-CoA => (S)-3-Hydroxyisobutyryl-CoA. 2-Methylprop-2-enoyl-CoA + H2O <=> (S)-3-Hydroxyisobutyryl-CoA (R04224, EC 4.2.1.17). Catalysed by enoyl-CoA hydratase: AURDEDRAFT_143741, AURDEDRAFT_89455.
(S)-3-Hydroxyisobutyryl-CoA => (S)-3-Hydroxyisobutyrate. (S)-3-Hydroxyisobutyryl-CoA + H2O <=> CoA + (S)-3-Hydroxyisobutyrate (R05064, EC 3.1.2.4). Catalysed by 3-hydroxyisobutyryl-CoA hydrolase: AURDEDRAFT_110883.
(S)-3-Hydroxyisobutyrate <=> (S)-Methylmalonate semialdehyde. (S)-3-Hydroxyisobutyrate + NAD+ <=> (S)-Methylmalonate semialdehyde + NADH + H+ (R05066, EC 1.1.1.31). Catalysed by 3-hydroxyisobutyrate/3-hydroxypropionate dehydrogenase: AURDEDRAFT_89096.
(S)-Methylmalonate semialdehyde => Methylmalonate. (S)-Methylmalonate semialdehyde + NAD+ + H2O <=> Methylmalonate + NADH + H+ (R03869, EC 1.2.1.3). Catalysed by aldehyde dehydrogenase (NAD+): AURDEDRAFT_105334, AURDEDRAFT_112300, AURDEDRAFT_116280, AURDEDRAFT_180223; aldehyde dehydrogenase family 7 member A1: AURDEDRAFT_82786.
3-Methylcrotonyl-CoA <=> 3-Hydroxyisovaleryl-CoA. 3-Hydroxyisovaleryl-CoA <=> 3-Methylcrotonyl-CoA + H2O (R04137, EC 4.2.1.17). Catalysed by enoyl-CoA hydratase: AURDEDRAFT_143741, AURDEDRAFT_89455.
Acetoacetate <=> Acetoacetyl-CoA. Succinyl-CoA + Acetoacetate <=> Succinate + Acetoacetyl-CoA (R00410, EC 2.8.3.5). Catalysed by 3-oxoacid CoA-transferase: AURDEDRAFT_110844.
L-Valine <=> 3-Methyl-2-oxobutanoic acid. L-Valine + 2-Oxoglutarate <=> 3-Methyl-2-oxobutanoic acid + L-Glutamate (R01214, EC 2.6.1.42). Catalysed by branched-chain amino acid aminotransferase: AURDEDRAFT_141048, AURDEDRAFT_182114.
2-Methyl-3-oxopropanoate => Propanoyl-CoA. 2-Methyl-3-oxopropanoate + CoA + NAD+ <=> Propanoyl-CoA + CO2 + NADH + H+ (R00922, EC 1.2.1.27). Catalysed by malonate-semialdehyde dehydrogenase (acetylating) / methylmalonate-semialdehyde dehydrogenase: AURDEDRAFT_109911.
L-Isoleucine <=> (S)-3-Methyl-2-oxopentanoic acid. L-Isoleucine + 2-Oxoglutarate <=> (S)-3-Methyl-2-oxopentanoic acid + L-Glutamate (R02199, EC 2.6.1.42). Catalysed by branched-chain amino acid aminotransferase: AURDEDRAFT_141048, AURDEDRAFT_182114.
